beta-Lactam resistance - Paenibacillus larvae
KEGG pathway plv01501
Organism: Paenibacillus larvae (Prokaryotes > Bacteria > Bacilli > Paenibacillus)
The steps and any description are KEGG's general ones. This genome's genes are matched to them by orthology.
Class: Human Diseases > Drug resistance: antimicrobial

The beta-lactam antibiotics are the most widely used group of antibiotics, which exert their effect by interfering with the structural crosslinking of peptidoglycans in bacterial cell walls. Over the past decades, a rapid increase in the number of beta-lactam-resistant clinical isolates is observed. Bacterial resistance to beta-lactam antibiotics can be achieved by any of the following strategies: producing inactivating enzymes called beta-lactamases, altering the beta-lactam targets of penicillin-binding proteins (PBPs), reducing transport of beta-lactams into the periplasmic space via changes in porins, and using the mechanisms for exclusion of beta-lactams by way of efflux pumps. Resistance may result from intrinsic properties of organisms, through gene mutations, and through plasmid- and transposon-specified genes.

Interactions and regulation (reference wiring, genes placed by orthology):
beta-Lactam antibiotics inhibits pbpA and pbpF2.
beta-Lactam antibiotics indirectly activates dppE group (dppE, oppB2, oppC2, oppD2, oppF2).

Genes:
ERIC2_c09650: putative beta-hexosaminidase
dppE (ERIC2_c24830): dipeptide-binding protein DppE [K15580]
oppB2 (ERIC2_c24820): oligopeptide transport system permease protein OppB [K15581]
oppC2 (ERIC2_c24810): oligopeptide transport system permease protein OppC [K15582]
oppD2 (ERIC2_c24800): oligopeptide transport ATP-binding protein OppD [K15583]
oppF2 (ERIC2_c24790): oligopeptide transport ATP-binding protein OppF [K10823]
pbpA (ERIC2_c23030): penicillin-binding protein 1A [K03693]
pbpF2 (ERIC2_c26190): penicillin-binding protein 1F [K12555; EC 2.4.99.28, 3.4.16.4]
